AGORA2 Citrobacter sp 30 2: Aminosugar metabolism
Organism: Citrobacter sp 30 2
15 reactions and 15 genes.

reaction | equation | compartment | EC | gene rule | PMID
ACNML: N-Acetylneuraminate lyase | N-acetylneuraminate → N-acetyl-D-mannosamine + Pyruvate | cytosol | 4.1.3.3 | 469595.3.peg.3021 | -
AMANK: N-Acetyl-D-Mannosamine Kinase | N-acetyl-D-mannosamine + ATP → N-acetyl-D-mannosamine 6-phosphate(2-) + ADP + proton | cytosol | 2.7.1.60 | 469595.3.peg.3019 | -
AMANAPEr: N-acetylmannosamine 6-phosphate epimerase | N-acetyl-D-mannosamine 6-phosphate(2-) ⇌ N-acetyl-D-glucosamine 6-phosphate(2-) | cytosol | 5.1.3.9 | 469595.3.peg.2620 | -
AGDC: N-Acetylglucosamine-6-Phosphate Deacetylase | N-acetyl-D-glucosamine 6-phosphate(2-) + Water → Acetate + D-Glucosamine 6-phosphate | cytosol | 3.5.1.25 | 469595.3.peg.1321 or 469595.3.peg.2948 | -
G6PDA: Glucosamine-6-Phosphate Deaminase | D-Glucosamine 6-phosphate + Water → D-Fructose 6-phosphate + Ammonium | cytosol | 3.5.99.6 | 469595.3.peg.1322 | -
GF6PTA: Glutamine-Fructose-6-Phosphate Transaminase | D-Fructose 6-phosphate + L-glutamine → D-Glucosamine 6-phosphate + L-glutamate | cytosol | 2.6.1.16 | 469595.3.3949.peg | -
UAG2EMA: UDP-N-acetyl-D-glucosamine 2-epimerase (Hydrolysis) | Water + UDP-N-acetyl-alpha-D-glucosamine(2-) ⇌ N-acetyl-D-mannosamine + proton + UDP | cytosol | 3.2.1.183, 5.1.3.14, 5.1.3.7 | 469595.3.peg.4620 | -
AHEXASE3: Hexosaminidase | N,N-diacetylchitobiose + Water ⇌ 2 N-acetyl-D-glucosamine | cytosol | 3.2.1.52 | 469595.3.peg.4080 | -
ACGAMK: N-Acetylglucosamine Kinase | N-acetyl-D-glucosamine + ATP → N-acetyl-D-glucosamine 6-phosphate(2-) + ADP + proton | cytosol | 2.7.1.59 | - | -
HEX10: Hexokinase (D-Glucosamine:ATP) | ATP + D-Glucosamine → ADP + D-Glucosamine 6-phosphate + proton | cytosol | 2.7.1.1, 2.7.1.8 | - | -
UAGDP: UDP-N-Acetylglucosamine Diphosphorylase | N-Acetyl-D-glucosamine 1-phosphate + proton + UTP → Diphosphate + UDP-N-acetyl-alpha-D-glucosamine(2-) | cytosol | 2.7.7.23 | 469595.3.3950_5_4.peg | -
UAG2E: UDP-N-acetylglucosamine 2-epimerase | UDP-N-acetyl-alpha-D-glucosamine(2-) ⇌ UDP-N-acetyl-D-mannosamine | cytosol | 5.1.3.14 | 469595.3.peg.4620 | -
UAG4E: UDP-N-Acetylglucosamine 4-Epimerase | UDP-N-acetyl-alpha-D-glucosamine(2-) ⇌ UDP-N-acetyl-D-galactosamine(2-) | cytosol | 5.1.3.7 | 469595.3.peg.1410 or 469595.3.peg.1410 or 469595.3.peg.2476 or 469595.3.peg.484 | -
UAGAAT: UDP-N-acetylglucosamine acyltransferase | (R)-3-Hydroxytetradecanoyl-[acyl-carrier protein] + UDP-N-acetyl-alpha-D-glucosamine(2-) ⇌ acyl carrier protein + UDP-3-O-(3-hydroxytetradecanoyl)-N-acetylglucosamine | cytosol | 2.3.1.129 | 469595.3.peg.3498 | -
UAGCVT_r: UDP-N-acetylglucosamine 1-carboxyvinyltransferase (EC 2.5.1.7) | Phosphoenolpyruvate + UDP-N-acetyl-alpha-D-glucosamine(2-) ⇌ hydrogenphosphate + UDP-N-acetyl-3-O-(1-carboxyvinyl)-D-glucosamine | cytosol | 2.5.1.7 | 469595.3.peg.2992 | -

Genes: 469595.3.peg.3021, 469595.3.peg.1321, 469595.3.peg.2948, 469595.3.peg.4080, 469595.3.peg.2620, 469595.3.peg.3019, 469595.3.peg.1322, 469595.3.3949.peg, 469595.3.peg.4620, 469595.3.peg.1410, 469595.3.peg.2476, 469595.3.peg.484, 469595.3.peg.3498, 469595.3.peg.2992, 469595.3.3950_5_4.peg